Organism: Trifolium pratense
Source: MapMan bin assignment (PLAZA 5.0)

Genes assigned to this bin (1):
- TPR.G2474

MapMan bin: Secondary metabolism > terpenoids > mevalonate pathway > mevalonate diphosphate decarboxylase
Identifier: 9.1.1.6
Parent bin: Secondary metabolism > terpenoids > mevalonate pathway
